Paraburkholderia_fungorum_MAG_05__testmultiplegenomes_RAST_fbamodel_SEED_model (TheMEMOLab/SalmonMicrobialGenomeAtlas_SMGA): Nicotinate and nicotinamide metabolism
Organism: Paraburkholderia fungorum
14 reactions and 17 genes.
The model file names no subsystems; reactions are grouped by the subsystem or pathway that their identifiers have in BiGG, VMH, KEGG or MetaCyc, so a group may be only a fragment of its pathway.

- NAD + NADPH → NADH + NADP in the cytosol_0. NADPH:NAD+ oxidoreductase (B-specific) (EC 1.6.1.1, 1.6.1.2, 1.6.1.3), encoded by Paraburkholderia_fungorum_MAG_05__testmultiplegenomes.RAST.CDS.4867 or Paraburkholderia_fungorum_MAG_05__testmultiplegenomes.RAST.CDS.4868 or (Paraburkholderia_fungorum_MAG_05__testmultiplegenomes.RAST.CDS.4866 or Paraburkholderia_fungorum_MAG_05__testmultiplegenomes.RAST.CDS.3701).
- ATP + NAD ⇌ NADP + ADP + H+ in the cytosol_0. ATP:NAD+ 2'-phosphotransferase (EC 2.7.1.23), encoded by Paraburkholderia_fungorum_MAG_05__testmultiplegenomes.RAST.CDS.6235.
- H2O + Nicotinamide ribonucleotide → Phosphate + N-Ribosylnicotinamide in the cytosol_0. Nicotinamide ribonucleotide phosphohydrolase (EC 3.1.3.5), encoded by Paraburkholderia_fungorum_MAG_05__testmultiplegenomes.RAST.CDS.8629 or Paraburkholderia_fungorum_MAG_05__testmultiplegenomes.RAST.CDS.8044.
- H2O + Nicotinamide ribonucleotide ⇌ NH3 + Nicotinate ribonucleotide in the cytosol_0. Nicotinamide-D-ribonucleotide amidohydrolase (EC 3.5.1.42), encoded by Paraburkholderia_fungorum_MAG_05__testmultiplegenomes.RAST.CDS.3129.
- H2O + Nicotinate ribonucleotide → Phosphate + Nicotinate D-ribonucleoside in the cytosol_0. Nicotinate D-ribonucleotide phosphohydrolase (EC 3.1.3.5), encoded by Paraburkholderia_fungorum_MAG_05__testmultiplegenomes.RAST.CDS.8044 or Paraburkholderia_fungorum_MAG_05__testmultiplegenomes.RAST.CDS.8629 or Paraburkholderia_fungorum_MAG_05__testmultiplegenomes.RAST.CDS.4480.
- ATP + Nicotinate ribonucleotide ⇌ PPi + Deamido-NAD in the cytosol_0. ATP:nicotinamide-nucleotide adenylyltransferase (EC 2.7.7.1, 2.7.7.18), encoded by Paraburkholderia_fungorum_MAG_05__testmultiplegenomes.RAST.CDS.8383.
- ATP + NH3 + Deamido-NAD → NAD + PPi + AMP + 2 H+ in the cytosol_0. deamido NAD plus ammonia ligase AMP forming (EC 6.3.1.5, 6.3.5.1), encoded by Paraburkholderia_fungorum_MAG_05__testmultiplegenomes.RAST.CDS.7882 or Paraburkholderia_fungorum_MAG_05__testmultiplegenomes.RAST.CDS.1355.
- PPi + Nicotinate ribonucleotide ⇌ PRPP + Niacin in the cytosol_0. Nicotinate D ribonucleotide diphosphate phosphoribosyltransferase (EC 2.4.2.11), encoded by Paraburkholderia_fungorum_MAG_05__testmultiplegenomes.RAST.CDS.4391.
- H+ + PRPP + Quinolinate → CO2 + PPi + Nicotinate ribonucleotide in the cytosol_0. Nicotinate nucleotide pyrophosphate phosphoribosyltransferase carboxylating (EC 2.4.2.19), encoded by Paraburkholderia_fungorum_MAG_05__testmultiplegenomes.RAST.CDS.5006.
- PPi + Nicotinamide ribonucleotide ⇌ PRPP + Nicotinamide in the cytosol_0. nicotinamide D ribonucleotide diphosphate phospho alpha D ribosyltransferase (EC 2.4.2.12), encoded by Paraburkholderia_fungorum_MAG_05__testmultiplegenomes.RAST.CDS.5130.
- H2O + ATP + PRPP + Niacin → ADP + Phosphate + PPi + H+ + Nicotinate ribonucleotide in the cytosol_0. nicotinic acid mononucleotide pyrophosphorylase (EC 2.4.2.11, 6.3.4.21), encoded by Paraburkholderia_fungorum_MAG_05__testmultiplegenomes.RAST.CDS.4391.
- ATP + Nicotinamide ribonucleotide → NAD + PPi in the cytosol_0. ATP:nicotinamide-nucleotide adenylyltransferase (EC 2.7.7.1, 2.7.7.18), encoded by Paraburkholderia_fungorum_MAG_05__testmultiplegenomes.RAST.CDS.8383.
- O2 + L-Aspartate → H2O2 + H+ + Iminoaspartate in the cytosol_0. L aspartate oxygen oxidoreductase (EC 1.4.3.16), encoded by Paraburkholderia_fungorum_MAG_05__testmultiplegenomes.RAST.CDS.5005.
- Glycerone-phosphate + Iminoaspartate → 2 H2O + Phosphate + Quinolinate in the cytosol_0. glycerone phosphate iminosuccinate alkyltransferase cyclizing (EC 2.5.1.72), encoded by Paraburkholderia_fungorum_MAG_05__testmultiplegenomes.RAST.CDS.5007.